# RNA processing > RNA modification > tRNA maturation > tRNA methylation > TRM7-TRM732/TRM734 tRNA cytidine/guanine-methyltransferase complex

Organism: Glycine max
Source: MapMan bin assignment (MapMan store resource 533)

RNA processing > RNA modification > tRNA maturation > tRNA methylation > TRM7-TRM732/TRM734 tRNA cytidine/guanine-methyltransferase complex > component TRM7 (2):
LOC100809923 LOC100807592

RNA processing > RNA modification > tRNA maturation > tRNA methylation > TRM7-TRM732/TRM734 tRNA cytidine/guanine-methyltransferase complex > component TRM732 (1):
- LOC100776536 (thyroid adenoma-associated protein homolog)

RNA processing > RNA modification > tRNA maturation > tRNA methylation > TRM7-TRM732/TRM734 tRNA cytidine/guanine-methyltransferase complex > component TRM734 (1):
LOC100780968

Identifier: 16.2.4.12.2
Parent bin: RNA processing > RNA modification > tRNA maturation > tRNA methylation
Child terms with annotated genes: RNA processing > RNA modification > tRNA maturation > tRNA methylation > TRM7-TRM732/TRM734 tRNA cytidine/guanine-methyltransferase complex > component TRM7 (2); RNA processing > RNA modification > tRNA maturation > tRNA methylation > TRM7-TRM732/TRM734 tRNA cytidine/guanine-methyltransferase complex > component TRM732 (1); RNA processing > RNA modification > tRNA maturation > tRNA methylation > TRM7-TRM732/TRM734 tRNA cytidine/guanine-methyltransferase complex > component TRM734 (1)
